Phospholipid metabolism in Pseudomonas frederiksbergensis

Class: Lipid metabolism. Proteins placed by automatic annotation (unreviewed entries).

Member: acyl phosphate:glycerol-3-phosphate acyltransferase (EC 2.3.1.275). Genes: plsY (BLL42_16390, A0A1J0EM88), plsY (BK666_21755, A0A423JYI8)
  an acyl phosphate + sn-glycerol 3-phosphate = a 1-acyl-sn-glycero-3-phosphate + phosphate [RHEA:34075]
Member: phosphate acyltransferase (EC 2.3.1.274). Genes: plsX (BLL42_05360, A0A1J0ESQ3), plsX (BK666_13270, A0A423K3W5)
  a fatty acyl-[ACP] + phosphate = an acyl phosphate + holo-[ACP] [RHEA:42292]
